Organism: Ceratophyllum demersum
Source: MapMan bin assignment (PLAZA 5.0)

Genes assigned to this bin (4):
CDE02G1846, CDE02G2521, CDE04G2316, CDE09G0442

MapMan bin: External stimuli response > gravity > sensing and signalling > transcription factor (SHR)
Identifier: 26.3.1.4
Parent bin: External stimuli response > gravity > sensing and signalling
